Target: A6KAA7
Organism: Rattus norvegicus (translated from human by orthology)
Evidence: text mining, prediction, high-throughput screens or automatic expansion of pathway diagrams; not curated as such by hand
Identifier: A6KAA7

Text-mined or predicted regulation:
1. Transcription factors without a cited paper, each regulates transcription of A6KAA7: Egr1, Esr1, Foxa1, Tfap2c [PAZAR, DoRothEA confidence D]; Mbd2 [ReMap, DoRothEA confidence D]